# Secondary metabolism > terpenoids > carotenoid biosynthesis > carotenes > lycopene epsilon cyclase (LCY-e)

Organism: Brassica napus
Source: MapMan bin assignment (PLAZA 5.0)

Genes assigned to this bin (4):
- C09p48690
- A03p13030
- A10p14350
- C03p15210

Identifier: 9.1.6.1.5
Parent bin: Secondary metabolism > terpenoids > carotenoid biosynthesis > carotenes
